MapMan bin: Clade-specific metabolism > Brassicaceae > glucosinolate biosynthesis > methylthioalkylmalate isomerase heterodimer
Species: Cardamine hirsuta
Database: MapMan bin assignment (PLAZA 5.0)
Identifier: 30.1.1.3
Parent bin: Clade-specific metabolism > Brassicaceae > glucosinolate biosynthesis
Child terms with annotated genes: Clade-specific metabolism > Brassicaceae > glucosinolate biosynthesis > methylthioalkylmalate isomerase heterodimer > large subunit (1); Clade-specific metabolism > Brassicaceae > glucosinolate biosynthesis > methylthioalkylmalate isomerase heterodimer > small subunit (4)

Clade-specific metabolism > Brassicaceae > glucosinolate biosynthesis > methylthioalkylmalate isomerase heterodimer > large subunit (1):
CARHR219070

Clade-specific metabolism > Brassicaceae > glucosinolate biosynthesis > methylthioalkylmalate isomerase heterodimer > small subunit (4):
- CARHR169410
- CARHR138170
- CARHR138160
- CARHR169370
